Pathway: Glyoxylate and dicarboxylate metabolism - Ktedonobacteria bacterium brp13
KEGG pathway kbb00630
Organism: Ktedonobacteria bacterium brp13 (Prokaryotes > Bacteria > Chloroflexota > unclassified Ktedonobacteria)
The steps and any description are KEGG's general ones. This genome's genes are matched to them by orthology.
Class: Metabolism > Carbohydrate metabolism

Glyoxylate cycle (module M00012, complete in this genome)
1. Acetyl-CoA + Oxaloacetate <=> Citrate. Citrate + CoA <=> Acetyl-CoA + H2O + Oxaloacetate (R00351, EC 2.3.3.1). Catalysed by citrate synthase: citA (ccbrp13_50260).
2. Citrate <=> cis-Aconitate. Citrate <=> cis-Aconitate + H2O (R01325, EC 4.2.1.3). Catalysed by aconitate hydratase: ccbrp13_36340.
3. cis-Aconitate <=> Isocitrate. Isocitrate <=> cis-Aconitate + H2O (R01900, EC 4.2.1.3). Catalysed by aconitate hydratase: ccbrp13_36340.
4. Isocitrate => Glyoxylate. Isocitrate <=> Succinate + Glyoxylate (R00479, EC 4.1.3.1). Catalysed by isocitrate/methylisocitrate lyase: ccbrp13_07130.
5. Acetyl-CoA + Glyoxylate <=> (S)-Malate. (S)-Malate + CoA <=> Acetyl-CoA + H2O + Glyoxylate (R00472, EC 2.3.3.9). Catalysed by malate synthase: ccbrp13_07120, ccbrp13_37890.
6. (S)-Malate <=> Oxaloacetate. (S)-Malate + NAD+ <=> Oxaloacetate + NADH + H+ (R00342, EC 1.1.1.37). Catalysed by malate dehydrogenase: mdh (ccbrp13_40710).

Propanoyl-CoA metabolism, propanoyl-CoA => succinyl-CoA (module M00741, complete in this genome)
1. Propanoyl-CoA => (S)-Methylmalonyl-CoA. ATP + Propanoyl-CoA + HCO3- <=> ADP + Orthophosphate + (S)-Methylmalonyl-CoA (R01859, EC 6.4.1.3). Catalysed by propionyl-CoA carboxylase alpha subunit: ccbrp13_71170; propionyl-CoA carboxylase beta subunit: ccbrp13_40070.
2. (S)-Methylmalonyl-CoA => (R)-Methylmalonyl-CoA. (R)-Methylmalonyl-CoA <=> (S)-Methylmalonyl-CoA (R02765, EC 5.1.99.1). Catalysed by methylmalonyl-CoA/ethylmalonyl-CoA epimerase: ccbrp13_40490.
3. (R)-Methylmalonyl-CoA <=> Succinyl-CoA (R00833, EC 5.4.99.2). Catalysed by methylmalonyl-CoA mutase, N-terminal domain: ccbrp13_39370, ccbrp13_39750; methylmalonyl-CoA mutase, C-terminal domain: ccbrp13_53680.

Further reactions
* Acetyl-CoA => Acetoacetyl-CoA. 2 Acetyl-CoA <=> CoA + Acetoacetyl-CoA (R00238, EC 2.3.1.9). Catalysed by acetyl-CoA C-acetyltransferase: ccbrp13_39760.
* Acetoacetyl-CoA => (R)-3-Hydroxybutanoyl-CoA. (R)-3-Hydroxybutanoyl-CoA + NADP+ <=> Acetoacetyl-CoA + NADPH + H+ (R01977, EC 1.1.1.36). Catalysed by acetoacetyl-CoA reductase: fabG_3 (ccbrp13_47270).
* (2S)-Ethylmalonyl-CoA <=> (2R)-Ethylmalonyl-CoA (R09979, EC 5.1.99.1). Catalysed by methylmalonyl-CoA/ethylmalonyl-CoA epimerase: ccbrp13_40490.
* 2-Phosphoglycolate => Glycolate. 2-Phosphoglycolate + H2O <=> Glycolate + Orthophosphate (R01334, EC 3.1.3.18). Catalysed by phosphoglycolate phosphatase: ccbrp13_19450.
* Glycolate + Oxygen <=> Glyoxylate + Hydrogen peroxide (R00475, EC 1.1.3.15). Catalysed by glycolate dehydrogenase FAD-linked subunit: ccbrp13_68590; glycolate dehydrogenase FAD-binding subunit: glcE (ccbrp13_68580); glycolate dehydrogenase iron-sulfur subunit: ccbrp13_68560.
* Hydrogen peroxide => Oxygen. 2 Hydrogen peroxide <=> Oxygen + 2 H2O (R00009, EC 1.11.1.6). Catalysed by catalase: ccbrp13_22910, ccbrp13_24870, ccbrp13_25960.
* Glyoxylate + L-Glutamate => 2-Oxoglutarate + Glycine. Glycine + 2-Oxoglutarate <=> Glyoxylate + L-Glutamate (R00372, EC 2.6.1.-). Catalysed by 2-aminoadipate transaminase: avtA (ccbrp13_32720), ccbrp13_57930.
* Glyoxylate => Glycine. L-Alanine + Glyoxylate <=> Pyruvate + Glycine (R00369, EC 2.6.1.-). Catalysed by 2-aminoadipate transaminase: avtA, ccbrp13_57930.
* Glycine => L-Serine. 5,10-Methylenetetrahydrofolate + Glycine + H2O <=> Tetrahydrofolate + L-Serine (R00945, EC 2.1.2.1). Catalysed by glycine hydroxymethyltransferase: glyA (ccbrp13_27190), ccbrp13_58600.
* Hydroxypyruvate => D-Glycerate. D-Glycerate + NAD+ <=> Hydroxypyruvate + NADH + H+ (R01388, EC 1.1.1.29). Catalysed by glycerate dehydrogenase: ccbrp13_24780.
* Glycine => Ammonia. Glycine + Tetrahydrofolate + NAD+ <=> 5,10-Methylenetetrahydrofolate + Ammonia + CO2 + NADH + H+ (R01221, EC 1.4.1.27). Catalysed by glycine cleavage system P protein (glycine dehydrogenase) subunit 1: gcvPA (ccbrp13_42820); glycine cleavage system P protein (glycine dehydrogenase) subunit 2: gcvPB (ccbrp13_42810); dihydrolipoyl dehydrogenase: acoL (ccbrp13_38100); glycine cleavage system T protein (aminomethyltransferase): ccbrp13_42840; glycine cleavage system H protein: gcvH (ccbrp13_42830).
* Oxalate => Formate. Oxalate <=> Formate + CO2 (R00522, EC 4.1.1.2). Catalysed by oxalate decarboxylase: oxdD (ccbrp13_25290), ccbrp13_29600.
* Formate <=> CO2. Formate + NAD+ <=> H+ + CO2 + NADH (R00519, EC 1.17.1.9). Catalysed by formate dehydrogenase major subunit: ccbrp13_10530, ccbrp13_26800, ccbrp13_31970; formate dehydrogenase iron-sulfur subunit: ccbrp13_10540, ccbrp13_26810, ccbrp13_31960.
* Glycolaldehyde <=> Glycolate. Glycolaldehyde + NAD+ + H2O <=> Glycolate + NADH + H+ (R01333, EC 1.2.1.21). Catalysed by lactaldehyde dehydrogenase / glycolaldehyde dehydrogenase: ccbrp13_57210.
* Glycolate => Glyoxylate. Glycolate + Acceptor <=> Glyoxylate + Reduced acceptor (R00476, EC 1.1.99.14). Catalysed by glycolate dehydrogenase FAD-linked subunit: ccbrp13_68590; glycolate dehydrogenase FAD-binding subunit: glcE; glycolate dehydrogenase iron-sulfur subunit: ccbrp13_68560.
* Glycolate <=> Glyoxylate. Glycolate + NAD+ <=> Glyoxylate + NADH + H+ (R00717, EC 1.1.1.29). Catalysed by glycerate dehydrogenase: ccbrp13_24780.
* L-Glutamate => L-Glutamine. ATP + L-Glutamate + Ammonia <=> ADP + Orthophosphate + L-Glutamine (R00253, EC 6.3.1.2). Catalysed by glutamine synthetase: ccbrp13_09970, ccbrp13_50750, ccbrp13_68160.
* L-Glutamine + 2-Oxoglutarate => L-Glutamate. 2 L-Glutamate + 2 Oxidized ferredoxin <=> L-Glutamine + 2-Oxoglutarate + 2 Reduced ferredoxin + 2 H+ (R00021, EC 1.4.7.1). Catalysed by glutamate synthase (ferredoxin): ccbrp13_54580.
* D-Glycerate => 2-Phospho-D-glycerate. D-Glycerate + ATP <=> 2-Phospho-D-glycerate + ADP (R08572, EC 2.7.1.165). Catalysed by glycerate 2-kinase: ccbrp13_26110.
* Acetate => Acetyl-CoA. ATP + Acetate + CoA <=> AMP + Diphosphate + Acetyl-CoA (R00235, EC 6.2.1.1). Catalysed by acetyl-CoA synthetase: ccbrp13_67700.
* 4-Hydroxy-2-oxoglutarate <=> Pyruvate + Glyoxylate (R00470, EC 4.1.3.42). Catalysed by 2-dehydro-3-deoxyphosphogluconate aldolase / (4S)-4-hydroxy-2-oxoglutarate aldolase: ccbrp13_32100.
* N-Formylderivatives => Formate. 10-Formyltetrahydrofolate + H2O <=> Formate + Tetrahydrofolate (R00944, EC 3.5.1.10). Catalysed by formyltetrahydrofolate deformylase: purU (ccbrp13_65910).
* N-Formylderivatives => Formate. L-Formylkynurenine + H2O <=> Formate + L-Kynurenine (R01959, EC 3.5.1.9). Catalysed by arylformamidase: ccbrp13_44450.

Compounds on the reference map, across all species
Oxygen; CO2; Ammonia; Pyruvate; Acetyl-CoA; L-Glutamate; 2-Oxoglutarate; Hydrogen peroxide; Acetate; Oxaloacetate; Glycine; Succinate; Glyoxylate; L-Aspartate; Formate; L-Glutamine; L-Serine; Succinyl-CoA; Propanoyl-CoA; Glycerone phosphate; Butanoyl-CoA; (S)-Malate; Citrate; Glycolate; Hydroxypyruvate; 3-Phospho-D-glycerate; Oxalate; D-Glycerate; Glycolaldehyde; Isocitrate; Oxalyl-CoA; Acetoacetyl-CoA; cis-Aconitate; meso-Tartaric acid; 2-Phospho-D-glycerate; (S)-Methylmalonyl-CoA; Formyl-CoA; Crotonoyl-CoA; Pentanoyl-CoA; (R,R)-Tartaric acid; Dihydroxyfumarate; 2-Phosphoglycolate; 4-Hydroxy-2-oxoglutarate; 2-Hydroxy-3-oxopropanoate; D-Ribulose 1,5-bisphosphate; (R)-Methylmalonyl-CoA; Ethylene glycol; Mesaconate; 3-Ethylmalate; 3-Oxalomalate; 3-Propylmalate; Formyl phosphate; 2-Hydroxy-3-oxoadipate; 2-Hydroxy-3-oxosuccinate; trans-2,3-Epoxysuccinate; (R)-3-Hydroxybutanoyl-CoA; L-threo-3-Methylaspartate; L-Malyl-CoA; Iminoaspartate; L-erythro-3-Methylmalyl-CoA; 2-Methylfumaryl-CoA; N-Formylderivatives; (2S)-Ethylmalonyl-CoA; (2S)-Methylsuccinyl-CoA; D-erythro-3-Hydroxyaspartate; (2R)-Ethylmalonyl-CoA; D-Ribulose 1-phosphate

Modules complete in this genome
* Glyoxylate cycle (M00012)
* Propanoyl-CoA metabolism, propanoyl-CoA => succinyl-CoA (M00741)
* Glycine cleavage system (M00621)

Related pathways
* Glycolysis / Gluconeogenesis; Citrate cycle (TCA cycle); Pentose phosphate pathway; Ascorbate and aldarate metabolism; Fatty acid degradation; Purine metabolism; Alanine, aspartate and glutamate metabolism; Glycine, serine and threonine metabolism; Cysteine and methionine metabolism; Pyruvate metabolism; Carbon fixation by Calvin cycle; Vitamin B6 metabolism; Nitrogen metabolism
